Pathway: Carbon fixation in photosynthetic organisms - Paracoccus contaminans
KEGG pathway pcon00710
Organism: Paracoccus contaminans (Prokaryotes > Bacteria > Alphaproteobacteria > Paracoccus)
Genes are placed on KEGG's reference pathway by orthology. The organism may not use every step.
Class: Metabolism > Energy metabolism

CAM (Crassulacean acid metabolism), light (module M00169, complete in this genome)
1. (S)-Malate <=> Pyruvate + CO2. (S)-Malate + NADP+ <=> Pyruvate + CO2 + NADPH + H+ (R00216, EC 1.1.1.40). Catalysed by malate dehydrogenase (oxaloacetate-decarboxylating)(NADP+): B0A89_09905.
2. Pyruvate => Phosphoenolpyruvate. ATP + Pyruvate + Orthophosphate <=> AMP + Phosphoenolpyruvate + Diphosphate (R00206, EC 2.7.9.1). Catalysed by pyruvate, orthophosphate dikinase: B0A89_08615.

Reductive pentose phosphate cycle (Calvin cycle) (module M00165, partly present)
1. CO2 + D-Ribulose 1,5-bisphosphate => 3-Phospho-D-glycerate. Reaction R00024. No gene is listed for this step.
2. 3-Phospho-D-glycerate => 3-Phospho-D-glyceroyl phosphate. ATP + 3-Phospho-D-glycerate <=> ADP + 3-Phospho-D-glyceroyl phosphate (R01512, EC 2.7.2.3). Catalysed by phosphoglycerate kinase: B0A89_00715.
3. 3-Phospho-D-glyceroyl phosphate => D-Glyceraldehyde 3-phosphate. D-Glyceraldehyde 3-phosphate + Orthophosphate + NAD+ <=> 3-Phospho-D-glyceroyl phosphate + NADH + H+ (R01061, EC 1.2.1.12). Catalysed by glyceraldehyde 3-phosphate dehydrogenase (phosphorylating): B0A89_02115.
4. D-Glyceraldehyde 3-phosphate <=> Glycerone phosphate (R01015, EC 5.3.1.1). Catalysed by triosephosphate isomerase (TIM): B0A89_10385.
5. D-Glyceraldehyde 3-phosphate + Glycerone phosphate => D-Fructose 1,6-bisphosphate. D-Fructose 1,6-bisphosphate <=> Glycerone phosphate + D-Glyceraldehyde 3-phosphate (R01068, EC 4.1.2.13). Catalysed by fructose-bisphosphate aldolase, class I: B0A89_00730.
6. D-Fructose 1,6-bisphosphate => D-Fructose 6-phosphate. D-Fructose 1,6-bisphosphate + H2O <=> D-Fructose 6-phosphate + Orthophosphate (R00762, EC 3.1.3.11). Catalysed by fructose-1,6-bisphosphatase II / sedoheptulose-1,7-bisphosphatase: B0A89_00690.
7. D-Fructose 6-phosphate + D-Glyceraldehyde 3-phosphate <=> D-Erythrose 4-phosphate + D-Xylulose 5-phosphate (R01067, EC 2.2.1.1). Catalysed by transketolase: B0A89_13845.
8. D-Erythrose 4-phosphate + Glycerone phosphate => Sedoheptulose 1,7-bisphosphate. Sedoheptulose 1,7-bisphosphate <=> Glycerone phosphate + D-Erythrose 4-phosphate (R01829, EC 4.1.2.13). Catalysed by fructose-bisphosphate aldolase, class I: B0A89_00730.
9. From the product of step 7: D-Erythrose 4-phosphate + D-Fructose 6-phosphate => Sedoheptulose 7-phosphate + D-Glyceraldehyde 3-phosphate. Sedoheptulose 7-phosphate + D-Glyceraldehyde 3-phosphate <=> D-Erythrose 4-phosphate + D-Fructose 6-phosphate (R08575, EC 2.2.1.2). Catalysed by transaldolase: B0A89_03735.
10. From the product of step 8: Sedoheptulose 1,7-bisphosphate => Sedoheptulose 7-phosphate. Sedoheptulose 1,7-bisphosphate + H2O <=> Sedoheptulose 7-phosphate + Orthophosphate (R01845, EC 3.1.3.11, 3.1.3.37). Catalysed by fructose-1,6-bisphosphatase II / sedoheptulose-1,7-bisphosphatase: B0A89_00690.
11. Sedoheptulose 7-phosphate + D-Glyceraldehyde 3-phosphate <=> D-Ribose 5-phosphate + D-Xylulose 5-phosphate (R01641, EC 2.2.1.1). Catalysed by transketolase: B0A89_13845.
12. D-Ribose 5-phosphate <=> D-Ribulose 5-phosphate (R01056, EC 5.3.1.6). Catalysed by ribose 5-phosphate isomerase A: B0A89_13360.
13. From the product of step 11: D-Xylulose 5-phosphate => D-Ribulose 5-phosphate. D-Ribulose 5-phosphate <=> D-Xylulose 5-phosphate (R01529, EC 5.1.3.1). Catalysed by ribulose-phosphate 3-epimerase: B0A89_03330.
14. D-Ribulose 5-phosphate => D-Ribulose 1,5-bisphosphate. Reaction R01523. No gene is listed for this step.

Further reactions
Oxaloacetate => (S)-Malate. (S)-Malate + NAD+ <=> Oxaloacetate + NADH + H+ (R00342, EC 1.1.1.37). Catalysed by malate dehydrogenase: B0A89_09540.
Oxaloacetate => Phosphoenolpyruvate. ATP + Oxaloacetate <=> ADP + Phosphoenolpyruvate + CO2 (R00341, EC 4.1.1.49). Catalysed by phosphoenolpyruvate carboxykinase (ATP): B0A89_09740.

Compounds on the reference map, across all species
H2O; CO2; Pyruvate; Oxaloacetate; L-Alanine; L-Aspartate; Phosphoenolpyruvate; D-Fructose 6-phosphate; Glycerone phosphate; D-Ribose 5-phosphate; D-Glyceraldehyde 3-phosphate; (S)-Malate; 3-Phospho-D-glycerate; D-Ribulose 5-phosphate; D-Xylulose 5-phosphate; 3-Phospho-D-glyceroyl phosphate; D-Erythrose 4-phosphate; D-Fructose 1,6-bisphosphate; Sedoheptulose 1,7-bisphosphate; D-Ribulose 1,5-bisphosphate; Sedoheptulose 7-phosphate

Modules complete in this genome
CAM (Crassulacean acid metabolism), light (M00169)

Related pathways
Glycolysis / Gluconeogenesis; Phenylalanine, tyrosine and tryptophan biosynthesis; Glyoxylate and dicarboxylate metabolism; Other carbon fixation pathways
